Organism: Zea mays M162W
Source: MaizeGDB_E2P2_M162W E2P2 pathway table (computationally predicted pathway/genome database)

Steps:
1. α,α-trehalose + H2O => β-D-glucopyranose + α-D-glucopyranose (EC 3.2.1.28; location: periplasm (sensu Gram-negative Bacteria), cytosol)
   enzyme: alpha,alpha-trehalase, encoded by Zm00033ab022040
2. D-glucopyranose + ATP => D-glucopyranose 6-phosphate + ADP + H+ (EC 2.7.1.1, 2.7.1.2)
   enzyme: hexokinase, encoded by Zm00033ab080530, Zm00033ab118620, Zm00033ab127480, Zm00033ab149410, Zm00033ab162720, Zm00033ab163690, Zm00033ab300810, Zm00033ab302540, Zm00033ab311270, Zm00033ab374880, Zm00033ab384920, Zm00033ab405030, Zm00033ab452010

Genes (14): Zm00033ab022040, Zm00033ab080530, Zm00033ab118620, Zm00033ab127480, Zm00033ab149410, Zm00033ab162720, Zm00033ab163690, Zm00033ab300810, Zm00033ab302540, Zm00033ab311270, Zm00033ab374880, Zm00033ab384920, Zm00033ab405030, Zm00033ab452010

Pathway name: trehalose degradation II (cytosolic)

Identifier: PWY0-1182
Pathway class: Trehalose Degradation
Linked pathways: α,α-trehalose -> trehalose biosynthesis I; β-D-glucose 6-phosphate -> glycolysis I (from glucose 6-phosphate)
Evidence in the reference record: experimental

Summary (from the reference record of this pathway):
General information: Until recently, the existence of α,α-trehalose (a disaccharide widespread among microorganisms and invertebrates and involved in stress protection, particularly with regard to desiccation, freezing, and heat stress), in vascular plants was under debate. However, trehalose has since been shown to be present in Arabidopsis [PMID 11161063, 11520870]. Trehalase, the enzyme activity that hydrolyses α,α-trehalose, is present in all organs of higher plants, with the highest activities in flowers. In Arabidopsis, trehalase activity is present in multiple tissues and it is particularly high in flowers [PMID 11161063]. In Arabidopsis, the formation of Clubroot, a disease characterized by stunted growth and by gall formation in the root system of infected plants, resulted in a strong increase in trehalase activity in the roots (including the hypocotyls) [PMID 12118885].
